Target: Eif2d
Organism: Rattus norvegicus (translated from human by orthology)
Evidence: text mining, prediction, high-throughput screens or automatic expansion of pathway diagrams; not curated as such by hand
Identifier: Q5PPG7
Protein name: Eukaryotic translation initiation factor 2D

Text-mined or predicted regulation:
- Cdk1 (Cyclin-dependent kinase 1) acts on Eif2d [NetworKIN; PMID 17570479]
- Csnk2a2 acts on Eif2d [NetworKIN; PMID 17570479]
- Transcription factors without a cited paper, each regulates transcription of Eif2d: A0A8I5ZMQ8 [ENCODE-proximal, PAZAR, DoRothEA confidence D]; A6IQQ6 [ReMap, DoRothEA confidence D]; E2f4, Egr1, Ets1, Fos, Foxa1, Hnf4a, Spi1, Tfap2c, Zfp263 [PAZAR, DoRothEA confidence D]; Foxp1 [HOCOMOCO, PAZAR, DoRothEA confidence C]; Yy1 [ENCODE-proximal]
- Phosphorylation at Ser184 by Cdk1 [KEA; PMID 17570479]